SLC18B1
Organism: Homo sapiens

Predicted complexes listed under this subunit:
1. SLC18B1, SLC20A1 [hu.MAP3]
2. SLC18B1, TMPRSS11B [hu.MAP3]
3. MFAP3, SLC18B1, SLC20A1 [hu.MAP3]